# RNA degradation - Limosilactobacillus fermentum F-6
KEGG pathway lff03018
Organism: Limosilactobacillus fermentum F-6 (Prokaryotes > Bacteria > Bacilli > Limosilactobacillus)
The steps and any description are KEGG's general ones. This genome's genes are matched to them by orthology.
Class: Genetic Information Processing > Folding, sorting and degradation

[Genes]
  eno (LBFF_0405): Phosphopyruvate hydratase [K01689; EC 4.2.1.11]
  LBFF_0409: Ribonuclease R [K12573; EC 3.1.13.1]
  LBFF_0230: DEAD box ATP-dependent RNA helicase SrmB [K05592; EC 5.6.2.7]
  LBFF_0926: DNA helicase [K03654; EC 5.6.2.4]
  LBFF_0528: 2',3'-cyclic-nucleotide 2'-phosphodiesterase [K18682; EC 3.1.-.-]
  LBFF_1707: Beta-lactamase domain-containing protein [K12574; EC 3.1.-.-]
  LBFF_0638: Metallo-beta-lactamase superfamily hydrolase [K12574; EC 3.1.-.-]
  dnaK (LBFF_0772): Chaperone protein dnaK [K04043]
  LBFF_0346: 60 kDa chaperonin [K04077; EC 5.6.1.7]
  LBFF_0314: Polyphosphate kinase [K00937; EC 2.7.4.1]
